Lactobacillus kefiri strain Olga (Tjmoutinho/Lactobacillus): Reactions with no subsystem (part 1 of 2)
Organism: Lentilactobacillus kefiri
264 reactions and 208 genes.

reaction | equation | compartment | EC | gene rule | PMID
rxn00390_c: N-Acyl-L-aspartate amidohydrolase | H2O + N-Acyl-L-aspartate <-> L-Aspartate + Carboxylic acid | cytosol | 3.5.1.15 | 33962_._4_._peg_._374 | -
rxn12637_c: aminopeptidase | H2O + gly-asp-L <-> Glycine + L-Aspartate | cytosol | 3.4.13.18 | 33962_._4_._peg_._1837 | -
rxn12846_c: Gly-Phe aminopeptidase | H2O + Gly-Phe <-> Glycine + L-Phenylalanine | cytosol | 3.4.11.2 | 33962_._4_._peg_._1837 | -
rxn12641_c: aminopeptidase | H2O + L-alanylglycine <-> Glycine + L-Alanine | cytosol | 3.4.13.18 | 33962_._4_._peg_._1837 | -
rxn12847_c: Gly-Try aminopeptidase | H2O + Gly-Tyr <-> Glycine + L-Tyrosine | cytosol | 3.4.11.2 | 33962_._4_._peg_._1837 | -
rxn12646_c: aminopeptidase | H2O + Gly-Gln <-> Glycine + L-Glutamine | cytosol | 3.4.13.18 | 33962_._4_._peg_._1837 | -
rxn12844_c: Gly-Cys aminopeptidase | H2O + Gly-Cys <-> Glycine + L-Cysteine | cytosol | 3.4.11.2 | 33962_._4_._peg_._1837 | -
rxn12634_c: methionyl aminopeptidase | H2O + gly-glu-L <-> L-Glutamate + Glycine | cytosol | - | 33962_._4_._peg_._1837 | -
rxn01210_c: 10-Formyltetrahydrofolate:L-glutamate ligase (ADP-forming) | ATP + L-Glutamate + 10-Formyltetrahydrofolate -> ADP + Phosphate + H+ + 10-Formyl-THF-L-glutamate | cytosol | 6.3.2.12, 6.3.2.17 | (33962_._4_._peg_._1044 or 33962_._4_._peg_._2108) and (33962_._4_._peg_._1044 or 33962_._4_._peg_._2108) | -
rxn12640_c: methionyl aminopeptidase | H2O + ala-L-glu-L <-> L-Glutamate + L-Alanine | cytosol | - | 33962_._4_._peg_._1837 | -
rxn02339_c: 4-Hydroxy-L-glutamate:2-oxoglutarate aminotransferase | 2-Oxoglutarate + 4-Hydroxy-L-glutamate <-> L-Glutamate + 4-Hydroxy-2-oxoglutarate | cytosol | 2.6.1.23 | 33962_._4_._peg_._1377 or 33962_._4_._peg_._1639 or 33962_._4_._peg_._2085 | -
rxn00181_c: ATP:L-glutamate 1-phosphotransferase | ATP + L-Glutamate + H+ <-> ADP + L-Glutamyl 1-phosphate | cytosol | 2.7.2.13 | 33962_._4_._peg_._414 | -
bio1: GramPositiveBiomass auto biomass | 41.2914 ATP + 0.00793966 NAD + 0.00793966 NADP + 0.00793966 CoA + 0.00793966 FAD + 0.00793966 Pyridoxal phosphate + 0.00793966 S-Adenosyl-L-methionine + 0.261005 L-Glutamate + 0.00793966 Heme + 0.00793966 Mn2+ + 0.409331 Glycine + 0.00793966 Zn2+ + 0.267561 L-Alanine + 0.0424026 GTP + 0.323695 L-Lysine + 0.148326 L-Aspartate + 0.00793966 GSH + 0.00793966 Sulfate + 0.193398 L-Arginine + 0.0261242 CTP + 0.261005 L-Glutamine + 0.216753 L-Serine + 0.00793966 TPP + 0.00793966 Cu2+ + 0.113498 L-Methionine + 0.0282247 UTP + 0.00793966 Ca2+ + 0.0544956 L-Tryptophan + 0.176189 L-Phenylalanine + 41.257 H+ + 0.11104 L-Tyrosine + 0.056954 L-Cysteine + 0.00793966 Tetrahydrofolate + 0.00793966 Cl- + 0.34746 L-Leucine + 0.01569 dATP + 0.00793966 Putrescine + 0.0819482 L-Histidine + 0.161028 L-Proline + 0.148326 L-Asparagine + 0.00793966 Co2+ + 0.307716 L-Valine + 0.186842 L-Threonine + 0.00793966 Calomide + 0.00793966 10-Formyltetrahydrofolate + 0.00793966 K+ + 0.00793966 Riboflavin + 0.0111857 dGTP + 0.00793966 Mg + 0.00793966 Spermidine + 0.270429 L-Isoleucine + 0.00793966 5-Methyltetrahydrofolate + 0.0111857 dCTP + 0.01569 TTP + 0.00793966 Siroheme + 0.00180606 Bactoprenyl diphosphate + 0.00793966 Fe2+ + 0.00793966 fe3 + 0.00180606 tcam + 0.00793966 ACP + 0.00793966 2-Demethylmenaquinone 8 + 0.00793966 Menaquinone 8 + 0.00858713 phosphatidylethanolamine dioctadecanoyl + 0.00858713 Phosphatidylglycerol dioctadecanoyl + 0.00793966 Ubiquinone-8 + 0.00180606 Peptidoglycan polymer (n subunits) + 0.00180606 glycerol teichoic acid (n=45), linked, unsubstituted + 0.00180606 glycerol teichoic acid (n=45), linked, D-ala substituted + 0.00180606 glycerol teichoic acid (n=45), linked, glucose substituted + 0.00858713 Diisoheptadecanoylphosphatidylethanolamine + 0.00858713 Dianteisoheptadecanoylphosphatidylethanolamine + 0.00858713 Diisoheptadecanoylphosphatidylglycerol + 0.00858713 Dianteisoheptadecanoylphosphatidylglycerol + 0.00180606 Stearoyllipoteichoic acid (n=24), linked, unsubstituted + 0.00180606 Isoheptadecanoyllipoteichoic acid (n=24), linked, unsubstituted + 0.00180606 Anteisoheptadecanoyllipoteichoic acid (n=24), linked, unsubstituted + 0.00180606 Stearoyllipoteichoic acid (n=24), linked, glucose substituted + 0.00180606 Isoheptadecanoyllipoteichoic acid (n=24), linked, glucose substituted + 0.00180606 Anteisoheptadecanoyllipoteichoic acid (n=24), linked, glucose substituted + 0.00180606 Stearoyllipoteichoic acid (n=24), linked, N-acetyl-D-glucosamine + 0.00180606 Isoheptadecanoyllipoteichoic acid (n=24), linked, N-acetyl-D-glucosamine + 0.00180606 Anteisoheptadecanoyllipoteichoic acid (n=24), linked, N-acetyl-D-glucosamine + 0.00180606 Stearoyllipoteichoic acid (n=24), linked, D-alanine substituted + 0.00180606 Isoheptadecanoyllipoteichoic acid (n=24), linked, D-alanine substituted + 0.00180606 Anteisoheptadecanoyllipoteichoic acid (n=24), linked, D-alanine substituted + 0.00858713 Stearoylcardiolipin (B. subtilis) + 0.00858713 Isoheptadecanoylcardiolipin (B. subtilis) + 0.00858713 Anteisoheptadecanoylcardiolipin (B. subtilis) + Protein biosynthesis + DNA replication + RNA transcription -> 45.354 H2O + 41.257 ADP + 41.2491 Phosphate + 0.184898 PPi + 0.00793966 Dimethylbenzimidazole + 0.00793966 Cobinamide + Biomass + 0.00793966 apo-ACP + 0.00722423 Peptidoglycan polymer (n-1 subunits) | cytosol | - | - | -
rxn10195_c: Teichoic acid (glucose substituted) export | Prenol-45n teichoic acid-glucose substituted + Peptidoglycan polymer (n-1 subunits) <-> H+ + Undecaprenylphosphate + glycerol teichoic acid (n=45), linked, glucose substituted | cytosol | 3.6.3.40 | 33962_._4_._peg_._2616 and 33962_._4_._peg_._388 | -
rxn10194_c: Teichoic acid (unsubstituted) export | Prenol-45n teichoic acid + Peptidoglycan polymer (n-1 subunits) <-> H+ + Undecaprenylphosphate + glycerol teichoic acid (n=45), linked, unsubstituted | cytosol | 3.6.3.40 | 33962_._4_._peg_._2616 and 33962_._4_._peg_._388 | -
rxn10196_c: Teichoic acid (D-alanine substituted) export | Prenol-45n teichoic acid-alanine substituted + Peptidoglycan polymer (n-1 subunits) <-> H+ + Undecaprenylphosphate + glycerol teichoic acid (n=45), linked, D-ala substituted | cytosol | 3.6.3.40 | 33962_._4_._peg_._2616 and 33962_._4_._peg_._388 | -
rxn10199_c: Peptidoglycan subunit synthesis | Undecaprenyl-diphospho-N-acetylmuramoyl--N-acetylglucosamine-L-ala-D-glu-meso-2-6-diaminopimeloyl-D-ala-D-ala + Peptidoglycan polymer (n-1 subunits) <-> Bactoprenyl diphosphate + Peptidoglycan polymer (n subunits) | cytosol | - | 33962_._4_._peg_._2088 or 33962_._4_._peg_._688 | -
rxn12644_c: methionyl aminopeptidase | H2O + ala-L-Thr-L <-> L-Alanine + L-Threonine | cytosol | - | 33962_._4_._peg_._1837 | -
rxn12639_c: aminopeptidase | H2O + Ala-Gln <-> L-Alanine + L-Glutamine | cytosol | 3.4.13.18 | 33962_._4_._peg_._1837 | -
rxn12633_c: aminopeptidase | H2O + ala-L-asp-L <-> L-Alanine + L-Aspartate | cytosol | 3.4.13.18 | 33962_._4_._peg_._1837 | -
rxn12642_c: aminopeptidase | H2O + Ala-His <-> L-Alanine + L-Histidine | cytosol | 3.4.13.18 | 33962_._4_._peg_._1837 | -
rxn12636_c: methionyl aminopeptidase | H2O + H+ + met-L-ala-L <-> L-Alanine + L-Methionine | cytosol | - | 33962_._4_._peg_._1837 | -
rxn12635_c: aminopeptidase | H2O + Gly-Met <-> Glycine + L-Methionine | cytosol | 3.4.13.18 | 33962_._4_._peg_._1837 | -
rxn12845_c: Gly-Leu aminopeptidase | H2O + Gly-Leu <-> Glycine + L-Leucine | cytosol | 3.4.11.2 | 33962_._4_._peg_._1837 | -
rxn03094_c: Glycodeoxycholate amidohydrolase | H2O + Glycodeoxycholate <-> Glycine + Deoxycholate | cytosol | 3.5.1.24 | 33962_._4_._peg_._2611 or 33962_._4_._peg_._510 | -
rxn12645_c: methionyl aminopeptidase | H2O + gly-asn-L <-> Glycine + L-Asparagine | cytosol | - | 33962_._4_._peg_._1837 | -
rxn03095_c: Taurodeoxycholate amidohydrolase | H2O + Taurodeoxycholate <-> Taurine + Deoxycholate | cytosol | 3.5.1.24 | 33962_._4_._peg_._2611 or 33962_._4_._peg_._510 | -
rxn00859_c: L-Histidinol:NAD+ oxidoreductase | H2O + 2 NAD + L-Histidinol <-> 2 NADH + 3 H+ + L-Histidine | cytosol | 1.1.1.23 | 33962_._4_._peg_._1625 | -
rxn09310_c: thiazole phosphate synthesis | ATP + L-Tyrosine + L-Cysteine + 1-deoxy-D-xylulose5-phosphate -> H2O + CO2 + PPi + AMP + L-Alanine + 2 H+ + 4-Methyl-5--2-phosphoethyl-thiazole + 4-Hydroxy-benzylalcohol | cytosol | - | 33962_._4_._peg_._1546 | -
rxn01816_c: O-Succinyl-L-homoserine succinate-lyase (adding cysteine) | Succinate + H+ + Cystathionine <-> L-Cysteine + O-Succinyl-L-homoserine | cytosol | 2.5.1.48 | 33962_._4_._peg_._1619 | -
rxn06062_c: O-Acylcarnitine acylhydrolase | H2O + O-Acylcarnitine <-> Carboxylic acid + H+ + Carnitine | cytosol | 3.1.1.28 | 33962_._4_._peg_._1869 | -
rxn07056_c: rxn07056 | H2O + Amide <-> NH3 + Carboxylic acid | cytosol | 3.5.1.1, 3.5.1.12, 3.5.1.19 | 33962_._4_._peg_._1953 or 33962_._4_._peg_._811 | -
rxn10297_c: isohexadecanoyl-lipoteichoic acid synthesis (n=24), linked, unsubstituted | 24 CDPglycerol + Diglucosyl-1,2 diisohexadecanoylglycerol <-> 24 CMP + 24 H+ + Isohexadecanoyllipoteichoic acid (n=24), linked, unsubstituted | cytosol | 2.7.8.12 | 33962_._4_._peg_._2617 | -
rxn02632_c: (S,S)-Butane-2,3-diol:NAD+ oxidoreductase | NAD + (S,S)-2,3-Butanediol <-> NADH + H+ + (S)-Acetoin | cytosol | - | 33962_._4_._peg_._348 | -
rxn13783_c: DNA replication | -> DNA replication | cytosol | - | 33962_._4_._peg_._1209 and 33962_._4_._peg_._1300 and 33962_._4_._peg_._1314 and 33962_._4_._peg_._1315 and 33962_._4_._peg_._1593 and 33962_._4_._peg_._2043 and 33962_._4_._peg_._2048 and 33962_._4_._peg_._2049 and 33962_._4_._peg_._2058 and 33962_._4_._peg_._2072 and 33962_._4_._peg_._2366 and 33962_._4_._peg_._2370 and 33962_._4_._peg_._2371 and 33962_._4_._peg_._2374 and 33962_._4_._peg_._2375 and 33962_._4_._peg_._601 and 33962_._4_._peg_._666 and 33962_._4_._peg_._67 and 33962_._4_._peg_._73 | -
rxn03046_c: ATP:guanidinoethyyl-methyl-phosphate phosphotransferase | ATP + Guanidinoethyl methyl phosphate <-> ADP + H+ + N'-Phosphoguanidinoethyl methyl phosphate | cytosol | 2.7.3.7 | 33962_._4_._peg_._2265 | -
rxn02898_c: O-Succinylbenzoyl-CoA 1,4-dihydroxy-2-naphthoate-lyase | Succinylbenzoyl-CoA -> CoA + 1-4-Dihydroxy-2-naphthoate | cytosol | 4.1.3.36 | 33962_._4_._peg_._1694 | -
rxn00771_c: ATP:D-ribose-5-phosphate 1-phosphotransferase | ATP + H+ + ribose-5-phosphate <-> ADP + Ribose 1,5-bisphosphate | cytosol | 2.7.1.18 | 33962_._4_._peg_._975 | -
rxn03463_c: rxn03463 | CMP-N-acetylneuraminate + GT1a <-> CMP + H+ + GQ1 | cytosol | 2.4.99.8 | 33962_._4_._peg_._609 | -
rxn00816_c: Lactose galactohydrolase | H2O + LACT <-> D-Glucose + Galactose | cytosol | 3.2.1.108, 3.2.1.23 | 33962_._4_._peg_._1359 or 33962_._4_._peg_._1360 | -
rxn08934_c: Maltodextrin glucosidase (maltopentaose) | H2O + Maltopentaose <-> D-Glucose + Maltotetraose | cytosol | - | 33962_._4_._peg_._222 | -
rxn00013_c: D-Glucose-1-phosphate:D-glucose-1-phosphate 6-phosphotransferase | 2 H+ + 2 Glucose-1-phosphate <-> D-Glucose + D-glucose-1,6-biphosphate | cytosol | 2.7.1.41 | 33962_._4_._peg_._1631 or 33962_._4_._peg_._2339 | -
rxn08935_c: Maltodextrin glucosidase (maltohexaose) | H2O + Maltohexaose <-> D-Glucose + Maltopentaose | cytosol | - | 33962_._4_._peg_._222 | -
rxn08933_c: Maltodextrin glucosidase (maltotetraose) | H2O + Maltotetraose <-> D-Glucose + Amylotriose | cytosol | - | 33962_._4_._peg_._222 | -
rxn00223_c: D-glucose aldose-ketose-isomerase | D-Glucose <-> D-Fructose | cytosol | 5.3.1.5 | 33962_._4_._peg_._1743 or 33962_._4_._peg_._2134 | -
rxn00547_c: ATP:D-fructose 6-phosphotransferase | ATP + D-Fructose <-> ADP + H+ + D-fructose-6-phosphate | cytosol | 2.7.1.1, 2.7.1.4 | 33962_._4_._peg_._1747 | -
rxn00557_c: ITP:D-fructose-6-phosphate 1-phosphotransferase | ITP + D-fructose-6-phosphate <-> H+ + IDP + D-fructose-1,6-bisphosphate | cytosol | 2.7.1.11 | 33962_._4_._peg_._1158 or 33962_._4_._peg_._790 | -
rxn00556_c: UTP:D-fructose-6-phosphate 1-phosphotransferase | UTP + D-fructose-6-phosphate <-> UDP + H+ + D-fructose-1,6-bisphosphate | cytosol | 2.7.1.11 | 33962_._4_._peg_._1158 or 33962_._4_._peg_._790 | -
rxn04043_c: ADP:D-fructose-6-phosphate 1-phosphotransferase | ADP + D-fructose-6-phosphate <-> AMP + 2 H+ + D-fructose-1,6-bisphosphate | cytosol | 2.7.1.146 | 33962_._4_._peg_._1101 or 33962_._4_._peg_._1567 | -
rxn00554_c: CTP:D-fructose-6-phosphate 1-phosphotransferase | CTP + D-fructose-6-phosphate <-> H+ + CDP + D-fructose-1,6-bisphosphate | cytosol | 2.7.1.11 | 33962_._4_._peg_._1158 or 33962_._4_._peg_._790 | -
rxn00558_c: D-glucose-6-phosphate aldose-ketose-isomerase | D-glucose-6-phosphate <-> D-fructose-6-phosphate | cytosol | 5.3.1.9 | 33962_._4_._peg_._1743 or 33962_._4_._peg_._2134 | -
rxn00550_c: beta-D-fructose-2,6-bisphosphate 2-phosphohydrolase | H2O + D-Fructose 2,6-bisphosphate <-> Phosphate + 2 H+ + D-fructose-6-phosphate | cytosol | 3.1.3.46 | 33962_._4_._peg_._1097 or 33962_._4_._peg_._1478 | -
rxn08936_c: Maltodextrin glucosidase (maltoheptaose) | H2O + Maltoheptaose <-> D-Glucose + Maltohexaose | cytosol | - | 33962_._4_._peg_._222 | -
rxn05814_c: ATP:nucleoside-phosphate phosphotransferase | ATP + Nucleoside phosphate <-> ADP + NDP | cytosol | 2.7.4.4 | 33962_._4_._peg_._604 | -
rxn08296_c: diacylglycerol kinase (n-C14:1) | ATP + 1,2-Diacyl-sn-glycerol ditetradec-7-enoyl <-> ADP + 1,2-ditetradec-7-enoyl-sn-glycerol 3-phosphate | cytosol | 2.7.1.107 | 33962_._4_._peg_._2029 | -
rxn08308_c: CDP-diacylglycerol synthetase (n-C14:1) | CTP + 1,2-ditetradec-7-enoyl-sn-glycerol 3-phosphate <-> PPi + H+ + CDP-1,2-ditetradec-7-enoylglycerol | cytosol | 2.7.7.41 | 33962_._4_._peg_._2586 | -
rxn09110_c: Phosphatidylglycerol synthase (n-C14:1) | Glycerol-3-phosphate + CDP-1,2-ditetradec-7-enoylglycerol <-> CMP + Phosphatidylglycerophosphate ditetradec-7-enoyl | cytosol | 2.7.8.5 | 33962_._4_._peg_._1032 | -
rxn10254_c: anteisoheptadecanoyl-Diacylglycerol kinase | ATP + 1,2-Dianteisoheptadecanoyl-sn-glycerol <-> ADP + 1,2-dianteisoheptadecanoyl-sn-glycerol 3-phosphate | cytosol | 2.7.1.107 | 33962_._4_._peg_._2029 | -
rxn10221_c: anteisoheptadecanoyl-phosphatidate cytidylyltransferase | CTP + 1,2-dianteisoheptadecanoyl-sn-glycerol 3-phosphate <-> PPi + H+ + CDP-1,2-dianteisoheptadecanoylglycerol | cytosol | 2.7.7.41 | 33962_._4_._peg_._2586 | -
rxn10260_c: anteisoheptadecanoyl-CDPdiacylglycerol:sn-glycerol-3-phosphate 3-phosphatidyltransferase | Glycerol-3-phosphate + CDP-1,2-dianteisoheptadecanoylglycerol <-> CMP + Dianteisoheptadecanoylphosphatidylglycerophosphate | cytosol | 2.7.8.5 | 33962_._4_._peg_._1032 | -
rxn10266_c: anteisoheptadecanoyl-Phosphatidylglycerophosphate phosphohydrolase | H2O + Dianteisoheptadecanoylphosphatidylglycerophosphate -> Phosphate + H+ + Dianteisoheptadecanoylphosphatidylglycerol | cytosol | 3.1.3.27 | - | -
rxn10338_c: anteisoheptadecanoyl-cardiolipin synthase | 2 Dianteisoheptadecanoylphosphatidylglycerol -> Glycerol + Anteisoheptadecanoylcardiolipin (B. subtilis) | cytosol | - | - | -
rxn08669_c: Glycerophosphodiester phosphodiesterase (Glycerophosphoglycerol) | H2O + Glycerophosphoglycerol <-> H+ + Glycerol-3-phosphate + Glycerol | cytosol | 3.1.4.46 | 33962_._4_._peg_._2510 or 33962_._4_._peg_._627 or 33962_._4_._peg_._944 | -
rxn10262_c: isopentadecanoyl-CDPdiacylglycerol:sn-glycerol-3-phosphate 3-phosphatidyltransferase | Glycerol-3-phosphate + CDP-1,2-diisopentadecanoylglycerol <-> CMP + Diisopentadecanoylphosphatidylglycerophosphate | cytosol | 2.7.8.5 | 33962_._4_._peg_._1032 | -
rxn10263_c: anteisopentadecanoyl-CDPdiacylglycerol:sn-glycerol-3-phosphate 3-phosphatidyltransferase | Glycerol-3-phosphate + CDP-1,2-dianteisopentadecanoylglycerol <-> CMP + Dianteisopentadecanoylphosphatidylglycerophosphate | cytosol | 2.7.8.5 | 33962_._4_._peg_._1032 | -
rxn09111_c: Phosphatidylglycerol synthase (n-C16:0) | Glycerol-3-phosphate + CDP-1,2-dihexadecanoylglycerol <-> CMP + Phosphatidylglycerophosphate dihexadecanoyl | cytosol | 2.7.8.5 | 33962_._4_._peg_._1032 | -
rxn09114_c: Phosphatidylglycerol synthase (n-C18:1) | Glycerol-3-phosphate + CDP-1,2-dioctadec-11-enoylglycerol <-> CMP + Phosphatidylglycerophosphate dioctadec-11-enoyl | cytosol | 2.7.8.5 | 33962_._4_._peg_._1032 | -
rxn10264_c: isohexadecanoyl-CDPdiacylglycerol:sn-glycerol-3-phosphate 3-phosphatidyltransferase | Glycerol-3-phosphate + CDP-1,2-diisohexadecanoylglycerol <-> CMP + Diisohexadecanoylphosphatidylglycerophosphate | cytosol | 2.7.8.5 | 33962_._4_._peg_._1032 | -
rxn09113_c: Phosphatidylglycerol synthase (n-C18:0) | Glycerol-3-phosphate + CDP-1,2-dioctadecanoylglycerol <-> CMP + Phosphatidylglycerophosphate dioctadecanoyl | cytosol | 2.7.8.5 | 33962_._4_._peg_._1032 | -
rxn09109_c: Phosphatidylglycerol synthase (n-C14:0) | Glycerol-3-phosphate + CDP-1,2-ditetradecanoylglycerol <-> CMP + Phosphatidylglycerophosphate ditetradecanoyl | cytosol | 2.7.8.5 | 33962_._4_._peg_._1032 | -
rxn10259_c: isoheptadecanoyl-CDPdiacylglycerol:sn-glycerol-3-phosphate 3-phosphatidyltransferase | Glycerol-3-phosphate + CDP-1,2-diisoheptadecanoylglycerol <-> CMP + Diisoheptadecanoylphosphatidylglycerophosphate | cytosol | 2.7.8.5 | 33962_._4_._peg_._1032 | -
rxn10265_c: isoheptadecanoyl-Phosphatidylglycerophosphate phosphohydrolase | H2O + Diisoheptadecanoylphosphatidylglycerophosphate -> Phosphate + H+ + Diisoheptadecanoylphosphatidylglycerol | cytosol | 3.1.3.27 | - | -
rxn10337_c: isoheptadecanoyl-cardiolipin synthase | 2 Diisoheptadecanoylphosphatidylglycerol -> Glycerol + Isoheptadecanoylcardiolipin (B. subtilis) | cytosol | - | - | -
rxn10261_c: isotetradecanoyl-CDPdiacylglycerol:sn-glycerol-3-phosphate 3-phosphatidyltransferase | Glycerol-3-phosphate + CDP-1,2-diisotetradecanoylglycerol <-> CMP + Diisotetradecanoylphosphatidylglycerophosphate | cytosol | 2.7.8.5 | 33962_._4_._peg_._1032 | -
rxn09108_c: Phosphatidylglycerol synthase (n-C12:0) | Glycerol-3-phosphate + CDP-1,2-didodecanoylglycerol <-> CMP + Phosphatidylglycerophosphate didodecanoyl | cytosol | 2.7.8.5 | 33962_._4_._peg_._1032 | -
rxn09112_c: Phosphatidylglycerol synthase (n-C16:1) | Glycerol-3-phosphate + CDP-1,2-dihexadec-9-enoylglycerol <-> CMP + Phosphatidylglycerophosphate dihexadec-9-enoyl | cytosol | 2.7.8.5 | 33962_._4_._peg_._1032 | -
rxn10206_c: anteisoheptadecanoyl-glycerol-3-phosphate O-acyltransferase | Glycerol-3-phosphate + fa12coa -> CoA + 1-anteisoheptadecanoyl-sn-glycerol 3-phosphate | cytosol | 2.3.1.15 | - | -
rxn10215_c: anteisoheptadecanoyl-1-acylglycerol-3-phosphate O-acyltransferase | fa12coa + 1-anteisoheptadecanoyl-sn-glycerol 3-phosphate -> CoA + H+ + 1,2-dianteisoheptadecanoyl-sn-glycerol 3-phosphate | cytosol | 2.3.1.51 | - | -
rxn10205_c: isoheptadecanoyl-glycerol-3-phosphate O-acyltransferase | Glycerol-3-phosphate + fa11coa -> CoA + 1-isoheptadecanoyl-sn-glycerol 3-phosphate | cytosol | 2.3.1.15 | - | -
rxn10214_c: isoheptadecanoyl-1-acylglycerol-3-phosphate O-acyltransferase | fa11coa + 1-isoheptadecanoyl-sn-glycerol 3-phosphate -> CoA + H+ + 1,2-diisoheptadecanoyl-sn-glycerol 3-phosphate | cytosol | 2.3.1.51 | - | -
rxn10253_c: isoheptadecanoyl-Diacylglycerol kinase | ATP + 1,2-Diisoheptadecanoyl-sn-glycerol <-> ADP + 1,2-diisoheptadecanoyl-sn-glycerol 3-phosphate | cytosol | 2.7.1.107 | 33962_._4_._peg_._2029 | -
rxn10220_c: isoheptadecanoyl-phosphatidate cytidylyltransferase | CTP + 1,2-diisoheptadecanoyl-sn-glycerol 3-phosphate <-> PPi + H+ + CDP-1,2-diisoheptadecanoylglycerol | cytosol | 2.7.7.41 | 33962_._4_._peg_._2586 | -
rxn10226_c: isoheptadecanoyl-CDPdiacylglycerol-serine O-phosphatidyltransferase | L-Serine + CDP-1,2-diisoheptadecanoylglycerol -> CMP + 2 H+ + Diisoheptadecanoylphosphatidylserine | cytosol | 2.7.8.8 | - | -
rxn10232_c: isoheptadecanoyl-phosphatidylserine decarboxylase | 2 H+ + Diisoheptadecanoylphosphatidylserine -> CO2 + Diisoheptadecanoylphosphatidylethanolamine | cytosol | 4.1.1.65 | - | -
rxn08822_c: Lysophospholipase L2 (2-acylglycerophosphotidate, n-C18:0) | 2 H+ + Glycerol-3-phosphate + ocdca -> H2O + 2-octadecanoyl-sn-glycerol 3-phosphate | cytosol | 3.1.1.5 | - | -
rxn09128_c: Phospholipase A1 (phosphatidate, n-C18:0) (periplasm) | H+ + ocdca + 2-octadecanoyl-sn-glycerol 3-phosphate -> H2O + 1,2-dioctadecanoyl-sn-glycerol 3-phosphate | cytosol | 3.1.1.32 | - | -
rxn08311_c: CDP-diacylglycerol synthetase (n-C18:0) | CTP + 1,2-dioctadecanoyl-sn-glycerol 3-phosphate <-> PPi + H+ + CDP-1,2-dioctadecanoylglycerol | cytosol | 2.7.7.41 | 33962_._4_._peg_._2586 | -
rxn08299_c: diacylglycerol kinase (n-C18:0) | ATP + 1,2-Diacyl-sn-glycerol dioctadecanoyl <-> ADP + 1,2-dioctadecanoyl-sn-glycerol 3-phosphate | cytosol | 2.7.1.107 | 33962_._4_._peg_._2029 | -
rxn10227_c: anteisoheptadecanoyl-CDPdiacylglycerol-serine O-phosphatidyltransferase | L-Serine + CDP-1,2-dianteisoheptadecanoylglycerol -> CMP + 2 H+ + Dianteisoheptadecanoylphosphatidylserine | cytosol | 2.7.8.8 | - | -
rxn10233_c: anteisoheptadecanoyl-phosphatidylserine decarboxylase | 2 H+ + Dianteisoheptadecanoylphosphatidylserine -> CO2 + Dianteisoheptadecanoylphosphatidylethanolamine | cytosol | 4.1.1.65 | - | -
rxn03185_c: rxn03185 | CMP-N-acetylneuraminate + GD1a <-> CMP + H+ + GT1b | cytosol | 2.4.99.8 | 33962_._4_._peg_._609 | -
rxn02687_c: rxn02687 | NAD + (R)-Mandelate <-> NADH + H+ + Benzoylformate | cytosol | 1.1.1.379, 1.2.1.- | 33962_._4_._peg_._1883 | -
rxn02703_c: ATP:sedoheptulose 1-phosphotransferase | ATP + Volemulose <-> ADP + Sedoheptulose 1-phosphate | cytosol | 2.7.1.3 | 33962_._4_._peg_._1677 | -
rxn08521_c: reduced-riboflavin:NAD+ oxidoreductase | NADH + 2 H+ + Riboflavin <-> NAD + Reduced riboflavin | cytosol | 1.5.1.30, 1.5.1.41 | 33962_._4_._peg_._612 | -
rxn02113_c: 2-Acetolactate carboxy-lyase | H+ + ALCTT -> CO2 + ACTN | cytosol | 4.1.1.5 | 33962_._4_._peg_._2329 or 33962_._4_._peg_._2474 | -
rxn10060_c: NAD kinase (dTTP) | NAD + TTP <-> NADP + H+ + dTDP | cytosol | 2.7.1.23 | 33962_._4_._peg_._1520 | -
rxn12638_c: methionyl aminopeptidase | H2O + gly-pro-L -> Glycine + L-Proline | cytosol | - | 33962_._4_._peg_._1837 | -
rxn08792_c: lactate oxidation | L-Lactate + Ubiquinone-8 -> Pyruvate + Ubiquinol-8 | cytosol | 1.1.2.3 | 33962_._4_._peg_._1382 or 33962_._4_._peg_._1384 or 33962_._4_._peg_._150 | -
rxn02185_c: 2-Acetolactate pyruvate-lyase (carboxylating) | TPP + ALCTT <-> Pyruvate + 2-Hydroxyethyl-ThPP | cytosol | 2.2.1.6 | 33962_._4_._peg_._1995 or 33962_._4_._peg_._2328 | -
rxn10256_c: isopentadecanoyl-Diacylglycerol kinase | ATP + 1,2-Diisopentadecanoyl-sn-glycerol <-> ADP + 1,2-diisopentadecanoyl-sn-glycerol 3-phosphate | cytosol | 2.7.1.107 | 33962_._4_._peg_._2029 | -
rxn10223_c: isopentadecanoyl-phosphatidate cytidylyltransferase | CTP + 1,2-diisopentadecanoyl-sn-glycerol 3-phosphate <-> PPi + H+ + CDP-1,2-diisopentadecanoylglycerol | cytosol | 2.7.7.41 | 33962_._4_._peg_._2586 | -
rxn03848_c: Biuret amidohydrolase | H2O + H+ + Biuret <-> CO2 + NH3 + Urea | cytosol | 3.5.1.84 | 33962_._4_._peg_._1576 | -
rxn00798_c: D-ribose aldose-ketose-isomerase | D-Ribose <-> D-Ribulose | cytosol | 5.3.1.20 | 33962_._4_._peg_._332 | -
rxn08300_c: diacylglycerol kinase (n-C18:1) | ATP + 1,2-Diacyl-sn-glycerol dioctadec-11-enoyl <-> ADP + 1,2-dioctadec-11-enoyl-sn-glycerol 3-phosphate | cytosol | 2.7.1.107 | 33962_._4_._peg_._2029 | -
rxn08312_c: CDP-diacylglycerol synthetase (n-C18:1) | CTP + 1,2-dioctadec-11-enoyl-sn-glycerol 3-phosphate <-> PPi + H+ + CDP-1,2-dioctadec-11-enoylglycerol | cytosol | 2.7.7.41 | 33962_._4_._peg_._2586 | -
rxn08297_c: diacylglycerol kinase (n-C16:0) | ATP + 1,2-Diacyl-sn-glycerol dihexadecanoyl <-> ADP + 1,2-dihexadecanoyl-sn-glycerol 3-phosphate | cytosol | 2.7.1.107 | 33962_._4_._peg_._2029 | -
rxn08309_c: CDP-diacylglycerol synthetase (n-C16:0) | CTP + 1,2-dihexadecanoyl-sn-glycerol 3-phosphate <-> PPi + H+ + CDP-1,2-dihexadecanoylglycerol | cytosol | 2.7.7.41 | 33962_._4_._peg_._2586 | -
rxn05450_c: 14-methyl-trans-pentadec-2-enoyl-ACP:NAD+ oxidoreductase (A-specific) | NADH + H+ + 14-methyl-trans-pentadec-2-enoyl-ACP -> NAD + 14-methyl-pentadecanoyl-ACP | cytosol | 1.3.1.0 | 33962_._4_._peg_._1238 | -
rxn03406_c: Undecaprenyl-diphospho-N-acetylmuramoyl-(N-acetylglucosamine)- | ATP + NH3 + Undecaprenyl-diphospho-N-acetylmuramoyl-(N-acetylglucosamine)-L-alanyl-D-glutamyl-L-lysyl-D-alanyl-D-alanine -> ADP + Phosphate + H+ + Undecaprenyl-diphospho-N-acetylmuramoyl-(N-acetylglucosamine)-L-alanyl-D-glutaminyl-L-lysyl-D-alanyl-D-alanine | cytosol | 6.3.1.2 | 33962_._4_._peg_._1009 or 33962_._4_._peg_._624 or 33962_._4_._peg_._895 | -
rxn05448_c: 10-methyl-trans-undec-2-enoyl-ACP:NAD+ oxidoreductase (A-specific) | NADH + H+ + 10-methyl-trans-undec-2-enoyl-ACP -> NAD + 10-methyl-undecanoyl-ACP | cytosol | 1.3.1.0 | 33962_._4_._peg_._1238 | -
rxn05425_c: 10-methyl-undecanoyl-ACP:malonyl-[acyl-carrier-protein] C-acyltransferase (decarboxylating) | Malonyl-acyl-carrierprotein- + 10-methyl-undecanoyl-ACP -> CO2 + ACP + 12-methyl-3-oxo-tridecanoyl-ACP | cytosol | 2.3.1.0 | 33962_._4_._peg_._1228 and 33962_._4_._peg_._1232 | -
rxn10954_c: Fatty acid biosynthesis (n-C18:0) | 8 H2O + 16 NADP + 7 CO2 + 7 ACP + Octadecanoyl-ACP -> 16 NADPH + 15 H+ + Acetoacetyl-ACP + 7 Malonyl-acyl-carrierprotein- | cytosol | - | - | -
rxn05392_c: 7-methyl-octanoyl-ACP:malonyl-[acyl-carrier-protein] C-acyltransferase (decarboxylating) | Malonyl-acyl-carrierprotein- + 7-methyl-octanoyl-ACP -> CO2 + ACP + 9-methyl-3-oxo-decanoyl-ACP | cytosol | 2.3.1.0 | 33962_._4_._peg_._1228 and 33962_._4_._peg_._1232 | -
rxn05383_c: 3-methylbutanoyl-CoA:[acyl-carrier-protein] transferase | Isovaleryl-CoA + ACP -> CoA + H+ + isovaleryl-ACP | cytosol | 2.3.1.0 | - | -
rxn05384_c: 3-methylbutanoyl-ACP:malonyl-[acyl-carrier-protein] C-acyltransferase (decarboxylating) | Malonyl-acyl-carrierprotein- + isovaleryl-ACP -> CO2 + ACP + 5-methyl-3-oxo-hexanoyl-ACP | cytosol | 2.3.1.0 | 33962_._4_._peg_._1228 and 33962_._4_._peg_._1232 | -
rxn05358_c: 2-methylbutanoyl-CoA:[acyl-carrier-protein] transferase | 2-Methylbutyryl-CoA + ACP -> CoA + H+ + 2-methylbutyryl-ACP | cytosol | 2.3.1.0 | - | -
rxn05359_c: 4-methyl-3-oxo-hexanoyl-ACP:malonyl-[acyl-carrier-protein] C-acyltransferase (decarboxylating) | Malonyl-acyl-carrierprotein- + 2-methylbutyryl-ACP -> CO2 + ACP + 4-methyl-3-oxo-hexanoyl-ACP | cytosol | 2.3.1.0 | 33962_._4_._peg_._1228 and 33962_._4_._peg_._1232 | -
rxn05360_c: 4-methyl-3-oxo-hexanoyl-ACP:NADP+ oxidoreductase | NADPH + H+ + 4-methyl-3-oxo-hexanoyl-ACP -> NADP + 4-methyl-3-hydroxy-hexanoyl-ACP | cytosol | 1.1.1.0 | - | -
rxn05361_c: 4-methyl-3-hydroxy-hexanoyl-ACP hydro-lyase | 4-methyl-3-hydroxy-hexanoyl-ACP -> H2O + 4-methyl-trans-hex-2-enoyl-ACP | cytosol | 4.2.1.0 | - | -
rxn05433_c: 4-methyl-trans-hex-2-enoyl-ACP:NAD+ oxidoreductase (A-specific) | NADH + H+ + 4-methyl-trans-hex-2-enoyl-ACP -> NAD + 4-methyl-hexanoyl-ACP | cytosol | 1.3.1.0 | 33962_._4_._peg_._1238 | -
rxn05363_c: 4-methyl-hexanoyl-ACP:malonyl-[acyl-carrier-protein] C-acyltransferase (decarboxylating) | Malonyl-acyl-carrierprotein- + 4-methyl-hexanoyl-ACP -> CO2 + ACP + 6-methyl-3-oxo-octanoyl-ACP | cytosol | 2.3.1.0 | 33962_._4_._peg_._1228 and 33962_._4_._peg_._1232 | -
rxn05364_c: 6-methyl-3-oxo-octanoyl-ACP:NADP+ oxidoreductase | NADPH + H+ + 6-methyl-3-oxo-octanoyl-ACP -> NADP + 6-methyl-3-hydroxy-octanoyl-ACP | cytosol | 1.1.1.0 | - | -
rxn05365_c: 6-methyl-3-hydroxy-octanoyl-ACP hydro-lyase | 6-methyl-3-hydroxy-octanoyl-ACP -> H2O + 6-methyl-trans-oct-2-enoyl-ACP | cytosol | 4.2.1.0 | - | -
rxn05434_c: 6-methyl-trans-oct-2-enoyl-ACP:NAD+ oxidoreductase (A-specific) | NADH + H+ + 6-methyl-trans-oct-2-enoyl-ACP -> NAD + 6-methyl-octanoyl-ACP | cytosol | 1.3.1.0 | 33962_._4_._peg_._1238 | -
rxn05367_c: 6-methyl-octanoyl-ACP:malonyl-[acyl-carrier-protein] C-acyltransferase (decarboxylating) | Malonyl-acyl-carrierprotein- + 6-methyl-octanoyl-ACP -> CO2 + ACP + 8-methyl-3-oxo-decanoyl-ACP | cytosol | 2.3.1.0 | 33962_._4_._peg_._1228 and 33962_._4_._peg_._1232 | -
rxn05368_c: 8-methyl-3-oxo-decanoyl-ACP:NADP+ oxidoreductase | NADPH + H+ + 8-methyl-3-oxo-decanoyl-ACP -> NADP + 8-methyl-3-hydroxy-decanoyl-ACP | cytosol | 1.1.1.0 | - | -
rxn05369_c: 8-methyl-3-hydroxy-decanoyl-ACP hydro-lyase | 8-methyl-3-hydroxy-decanoyl-ACP -> H2O + 8-methyl-trans-dec-2-enoyl-ACP | cytosol | 4.2.1.0 | - | -
rxn05435_c: 8-methyl-trans-dec-2-enoyl-ACP:NAD+ oxidoreductase (A-specific) | NADH + H+ + 8-methyl-trans-dec-2-enoyl-ACP -> NAD + 8-methyl-decanoyl-ACP | cytosol | 1.3.1.0 | 33962_._4_._peg_._1238 | -
rxn05371_c: 8-methyl-decanoyl-ACP:malonyl-[acyl-carrier-protein] C-acyltransferase (decarboxylating) | Malonyl-acyl-carrierprotein- + 8-methyl-decanoyl-ACP -> CO2 + ACP + 10-methyl-3-oxo-dodecanoyl-ACP | cytosol | 2.3.1.0 | 33962_._4_._peg_._1228 and 33962_._4_._peg_._1232 | -
rxn05372_c: 10-methyl-3-oxo-dodecanoyl-ACP:NADP+ oxidoreductase | NADPH + H+ + 10-methyl-3-oxo-dodecanoyl-ACP -> NADP + 10-methyl-3-hydroxy-dodecanoyl-ACP | cytosol | 1.1.1.0 | - | -
rxn05373_c: 10-methyl-3-hydroxy-dodecanoyl-ACP hydro-lyase | 10-methyl-3-hydroxy-dodecanoyl-ACP -> H2O + 10-methyl-trans-dodec-2-enoyl-ACP | cytosol | 4.2.1.0 | - | -
rxn05436_c: 10-methyl-trans-dodec-2-enoyl-ACP:NAD+ oxidoreductase (A-specific) | NADH + H+ + 10-methyl-trans-dodec-2-enoyl-ACP -> NAD + 10-methyl-dodecanoyl-ACP | cytosol | 1.3.1.0 | 33962_._4_._peg_._1238 | -
rxn05375_c: 10-methyl-dodecanoyl-ACP:malonyl-[acyl-carrier-protein] C-acyltransferase (decarboxylating) | Malonyl-acyl-carrierprotein- + 10-methyl-dodecanoyl-ACP -> CO2 + ACP + 12-methyl-3-oxo-tetra-decanoyl-ACP | cytosol | 2.3.1.0 | 33962_._4_._peg_._1228 and 33962_._4_._peg_._1232 | -
rxn05376_c: 12-methyl-3-oxo-tetra-decanoyl-ACP:NADP+ oxidoreductase | NADPH + H+ + 12-methyl-3-oxo-tetra-decanoyl-ACP -> NADP + 12-methyl-3-hydroxy-tetra-decanoyl-ACP | cytosol | 1.1.1.0 | - | -